Organism: Nicoliella spurrieriana SGEP1 A5, genome GCF_023380205.1 (Bacilli); 28 of 67 orthologous groups of one pathway present.

- DusA, tRNA-dihydrouridine synthase (COG0042; EC 1.3.1.91): MOO44_RS02410 (WP_260116841.1, 334 aa)
  (1) 5,6-dihydrouridine(20) in tRNA + NADP(+) = uridine(20) in tRNA + NADPH + H(+). (2) 5,6-dihydrouridine(20) in tRNA + NAD(+) = uridine(20) in tRNA + NADH + H(+)
- MiaA, tRNA A37 N6-isopentenylltransferase MiaA (COG0324; EC 2.5.1.75): MOO44_RS07280 (WP_260116475.1, 304 aa)
  adenosine(37) in tRNA + dimethylallyl diphosphate = N(6)-dimethylallyladenosine(37) in tRNA + diphosphate
- TsaB, tRNA A37 threonylcarbamoyladenosine modification protein TsaB (COG1214): MOO44_RS02130 (WP_260116797.1, 237 aa)
- TsaC, tRNA A37 threonylcarbamoyladenosine synthetase subunit TsaC/SUA5/YrdC (COG0009; EC 2.7.7.87): MOO44_RS08275 (WP_260116645.1, 340 aa)
  L-threonine + hydrogencarbonate + ATP = L-threonylcarbamoyladenylate + diphosphate + H2O
- TsaD, tRNA A37 threonylcarbamoyltransferase TsaD (COG0533; EC 2.3.1.234): MOO44_RS02120 (WP_260117279.1, 337 aa)
  L-threonylcarbamoyladenylate + adenosine(37) in tRNA = N(6)-L-threonylcarbamoyladenosine(37) in tRNA + AMP + H(+)
- TsaE, tRNA A37 threonylcarbamoyladenosine biosynthesis protein TsaE (COG0802): MOO44_RS01925 (WP_260116761.1, 158 aa)
- TrmB, tRNA G46 N7-methylase TrmB (COG0220; EC 2.1.1.33): MOO44_RS07525 (WP_260116521.1, 214 aa)
  guanosine(46) in tRNA + S-adenosyl-L-methionine = N(7)-methylguanosine(46) in tRNA + S-adenosyl-L-homocysteine
- TrmD, tRNA G37 N-methylase TrmD (COG0336; EC 2.1.1.228): MOO44_RS07000 (WP_260116427.1, 254 aa)
  guanosine(37) in tRNA + S-adenosyl-L-methionine = N(1)-methylguanosine(37) in tRNA + S-adenosyl-L-homocysteine + H(+)
- MnmA, tRNA U34 2-thiouridine synthase MnmA/TrmU, contains the PP-loop ATPase domain (COG0482; EC 2.8.1.13): MOO44_RS06050 (WP_260116251.1, 375 aa)
  S-sulfanyl-L-cysteinyl-[protein] + uridine(34) in tRNA + AH2 + ATP = 2-thiouridine(34) in tRNA + L-cysteinyl-[protein] + A + AMP + diphosphate + H(+)
- MnmE, tRNA U34 5-carboxymethylaminomethyl modifying GTPase MnmE/TrmE (COG0486): MOO44_RS03500 (WP_260117037.1, 465 aa)
- MnmG, tRNA U34 5-carboxymethylaminomethyl modifying enzyme MnmG/GidA (COG0445): MOO44_RS03495 (WP_260117036.1, 641 aa)
- PcnB, tRNA nucleotidyltransferase/poly(A) polymerase (COG0617; EC 2.7.7.72): MOO44_RS06685 (WP_260116371.1, 408 aa)
  a tRNA precursor + 2 CTP + ATP = a tRNA with a 3' CCA end + 3 diphosphate
- QueE, 7-carboxy-7-deazaguanine synthase NrdG/QueE (COG0602; EC:4.3.99.3): MOO44_RS00480 (WP_260115961.1, 193 aa)
  6-carboxy-5,6,7,8-tetrahydropterin + H(+) = 7-carboxy-7-carbaguanine + NH4(+)
- SpoU, tRNA G18 (ribose-2'-O)-methylase SpoU (COG0566; EC 2.1.1.34): MOO44_RS02265 (WP_260116821.1, 250 aa), MOO44_RS07370 (WP_260116491.1, 255 aa)
  guanosine(18) in tRNA + S-adenosyl-L-methionine = 2'-O-methylguanosine(18) in tRNA + S-adenosyl-L-homocysteine + H(+)
- TadA, tRNA(Arg) A34 adenosine deaminase TadA (COG0590; EC 3.5.4.33): MOO44_RS02190 (WP_260116806.1, 167 aa)
  adenosine(34) in tRNA + H2O + H(+) = inosine(34) in tRNA + NH4(+)
- RluF, tRNA(Tyr)-35 pseudouridylate synthase RluF (COG1187): MOO44_RS06630 (WP_260116360.1, 242 aa)
- TilS, tRNA(Ile)-lysidine synthase TilS/MesJ or tRNA-C32 2-thiocytidine synthase TtcA (COG0037; EC 6.3.4.19;EC 2.8.1.-): MOO44_RS02430 (WP_260116845.1, 454 aa)
  cytidine(34) in tRNA(Ile2) + L-lysine + ATP = lysidine(34) in tRNA(Ile2) + AMP + diphosphate + H(+)
- TmcAL, tRNA(Met) C34-N4-acetylcytidine synthase TmcAL (COG1323; EC 6.3.4.-): MOO44_RS07405 (WP_260116498.1, 377 aa)
- Trm4, tRNA-C34 or C48 C5-methylase Trm4/Trm9 (COG0144; EC:2.1.1.229;EC 2.1.1.-): MOO44_RS06970 (WP_260116421.1, 450 aa), MOO44_RS07115 (WP_260116444.1, 445 aa)
  5-(carboxymethyl)uridine(34) in tRNA + S-adenosyl-L-methionine = 5-(2-methoxy-2-oxoethyl)uridine(34) in tRNA + S-adenosyl-L-homocysteine
- TrmA, tRNA/tmRNA/rRNA uracil-C5-methylase, TrmA/RlmC/RlmD family (COG2265; EC 2.1.1.35;EC 2.1.1.189;EC 2.1.1.190): MOO44_RS02835 (WP_260116915.1, 465 aa), MOO44_RS05620 (WP_260116194.1, 471 aa)
  uridine(54) in tRNA + S-adenosyl-L-methionine = 5-methyluridine(54) in tRNA + S-adenosyl-L-homocysteine + H(+); uridine(747) in 23S rRNA + S-adenosyl-L-methionine = 5-methyluridine(747) in 23S rRNA + S-adenosyl-L-homocysteine + H(+); uridine(1939) in 23S rRNA + S-adenosyl-L-methionine = 5-methyluridine(1939) in 23S rRNA + S-adenosyl-L-homocysteine + H(+)
- CmoM, tRNA-U34 5-carboxymethoxyuridine methylase CmoM (COG2227; EC:2.1.1.-): MOO44_RS07410 (WP_260116499.1, 243 aa)
- TapT, tRNA-U47 aminocarboxypropyltransferase TapT (COG1187; EC:2.5.1.25): MOO44_RS06630 (WP_260116360.1, 242 aa)
  a uridine in tRNA + S-adenosyl-L-methionine = a 3-[(3S)-3-amino-3-carboxypropyl]uridine in tRNA + S-methyl-5'-thioadenosine + H(+)
- TrmK, tRNA-A22 N1-methylase (COG2384; EC 2.1.1.217): MOO44_RS06570 (WP_260116350.1, 235 aa)
  adenosine(22) in tRNA + S-adenosyl-L-methionine = N(1)-methyladenosine(22) in tRNA + S-adenosyl-L-homocysteine + H(+)
- TrmL, tRNA(Leu) C34 or U34 (ribose-2'-O)-methylase TrmL, contains SPOUT domain (COG0219; EC 2.1.1.207): MOO44_RS05940 (WP_260116230.1, 171 aa)
  (1) cytidine(34) in tRNA + S-adenosyl-L-methionine = 2'-O-methylcytidine(34) in tRNA + S-adenosyl-L-homocysteine + H(+). (2) 5-carboxymethylaminomethyluridine(34) in tRNA(Leu) + S-adenosyl-L-methionine = 5-carboxymethylaminomethyl-2'-O-methyluridine(34) in tRNA(Leu) + S-adenosyl-L-homocysteine + H(+)
- TrmN6, tRNA1(Val) A37 N6-methylase TrmN6 (COG4123; EC 2.1.1.223): MOO44_RS06290 (WP_260116295.1, 250 aa)
  adenosine(37) in tRNA1(Val) + S-adenosyl-L-methionine = N(6)-methyladenosine(37) in tRNA1(Val) + S-adenosyl-L-homocysteine + H(+)
- Trm14, tRNA-G6 N2-methylase Trm14 (COG0116; EC 2.1.1.256): MOO44_RS06900 (WP_260116409.1, 383 aa)
  guanosine(6) in tRNA + S-adenosyl-L-methionine = N(2)-methylguanosine(6) in tRNA + S-adenosyl-L-homocysteine + H(+)
- TruA, tRNA-U38,U39,U40 pseudouridine synthase TruA (COG0101; EC 5.4.99.12): MOO44_RS05550 (WP_260116180.1, 265 aa)
  uridine(38/39/40) in tRNA = pseudouridine(38/39/40) in tRNA
- TruB, tRNA-U55 pseudouridine synthase TruB (COG0130; EC 5.4.99.25): MOO44_RS06385 (WP_260116313.1, 303 aa)
  uridine(55) in tRNA = pseudouridine(55) in tRNA
Not found in this genome: MiaB (COG0621), MiaE (COG4445), TcdA (COG1179), Bud32 (COG3642), Pcc1 (COG2892), Trm11 (COG1041), MnmC (COG4121), QueA (COG0809), QueC (COG0603), QueD (COG0720), QueFC (COG0780), QueG (COG1600), CCA1 (COG1746), Cgi121 (COG1617), Gcd14 (COG2519), Pus10 (COG1258), SEN2 (COG1676), SelU (COG2603), Tan1 (COG1818), Tgt (COG0343), Thg1 (COG4021), TiaS (COG1571), TmcA (COG1444), Trl1 (COG5324), Trm5 (COG2520), Trm7 (COG0293), TrmFO (COG1206), TrmJ (COG0565), Dcm (COG0270), CmoB (COG0500), TrmO (COG1720), TrmR (COG4122), TrmY (COG1901), Trm1 (COG1867), Trm10 (COG2419), TruD (COG0585), Tyw1 (COG0731), Tyw3 (COG1590),  (COG2117)

Pathway or system: tRNA modification.
